Organism: Salinisphaera shabanensis E1L3A. Proteins placed by automatic annotation (unreviewed entries).

Sub-pathway: formate from formaldehyde (glutathione route)
Step 1 of 3: S-(hydroxymethyl)glutathione synthase (EC 4.4.1.22). Genes: gfa (SSPSH_001406, U2E7B6)
  S-(hydroxymethyl)glutathione = glutathione + formaldehyde [RHEA:22488]

Pathway: formaldehyde degradation (one-carbon metabolism) in Salinisphaera shabanensis E1L3A.
